GDP-L-fucose biosynthesis via de novo pathway in Cavenderia fasciculata

Class: Nucleotide-sugar biosynthesis. Proteins placed by automatic annotation (unreviewed entries).

Other members. Genes: DFA_10122 (F4Q9B9)
